L-arginine degradation via AST pathway in Brevundimonas alba

Class: Amino-acid degradation. Proteins placed by automatic annotation (unreviewed entries).

Sub-pathway: L-glutamate and succinate from L-arginine
Step 2 of 5: N-succinylarginine dihydrolase (EC 3.5.3.23). Genes: astB (GGQ87_002152, A0A7X6BNX7)
  N(2)-succinyl-L-arginine + 2 H2O + 2 H(+) = N(2)-succinyl-L-ornithine + 2 NH4(+) + CO2 [RHEA:19533]
